Organism: Streptomyces himalayensis subsp. aureolus. Proteins placed by automatic annotation (unreviewed entries).

Sub-pathway: AMP from ADP
Step 1 of 1: adenylate kinase (EC 2.7.4.3). Genes: adk (H1V43_08365, A0A7W2CYH0)
  AMP + ATP = 2 ADP [RHEA:12973]

Sub-pathway: AMP from adenine
Step 1 of 1: adenine phosphoribosyltransferase (EC 2.4.2.7). Genes: apt (H1V43_12240, A0A7W2CZT6)
  AMP + diphosphate = 5-phospho-alpha-D-ribose 1-diphosphate + adenine [RHEA:16609]

Pathway: AMP biosynthesis via salvage pathway (purine metabolism) in Streptomyces himalayensis subsp. aureolus.
